Organism: Callithrix jacchus

Receptors in cell-cell communication lists:
- DDR2: listed by ConnectomeDB2025; inferred from the human pair; PMID 36233024
- ITGA2: listed by ConnectomeDB2025; inferred from the human pair; PMID 36233024
- ITGB1: listed by ConnectomeDB2025; inferred from the human pair; PMID 36233024

Ligand: COL11A1